# RNA processing > organelle machinery > RNA modification > C-to-U RNA editing > PPR-type RNA editing factor activities > RNA editing factor (SLG1)

Organism: Eucalyptus grandis
Source: MapMan bin assignment (PLAZA 5.0)

Genes assigned to this bin (1):
- LOC104417987 (putative pentatricopeptide repeat-containing protein At5g08490)

Identifier: 16.11.3.3.4.31
Parent bin: RNA processing > organelle machinery > RNA modification > C-to-U RNA editing > PPR-type RNA editing factor activities
